# Fatty acid biosynthesis - Mycolicibacterium smegmatis MC2 155
KEGG pathway msg00061
Organism: Mycolicibacterium smegmatis MC2 155 (Prokaryotes > Bacteria > Actinomycetota > Mycolicibacterium)
Projected from a reference pathway through KEGG orthologs, so not all of it need apply to this organism.
Class: Metabolism > Lipid metabolism

Fatty acid biosynthesis, elongation (module M00083, complete in this genome):
Step 1: Acetyl-[acyl-carrier protein] + Malonyl-[acyl-carrier protein] => Acetoacetyl-[acp]. Acetyl-[acyl-carrier protein] + Malonyl-[acyl-carrier protein] <=> Acetoacetyl-[acp] + CO2 + Acyl-carrier protein (R04355, EC 2.3.1.-). Catalysed by fatty acid synthase, bacteria type: MSMEI_4637.
Step 2: Acetoacetyl-[acp] <=> (3R)-3-Hydroxybutanoyl-[acyl-carrier protein]. (3R)-3-Hydroxybutanoyl-[acyl-carrier protein] + NADP+ <=> Acetoacetyl-[acp] + NADPH + H+ (R04533, EC 1.1.1.100, 2.3.1.-). Catalysed by 3-oxoacyl-[acyl-carrier protein] reductase: MSMEI_0262, fabG4 (MSMEI_0365), MSMEI_0698, MSMEI_0763, MSMEI_1125, MSMEI_1984, fabG2 (MSMEI_2154), MSMEI_2476, MSMEI_3733, MSMEI_3957, MSMEI_4065, MSMEI_4071, MSMEI_4250, MSMEI_4711, MSMEI_4725, MSMEI_5157, MSMEI_5851; fatty acid synthase, bacteria type: MSMEI_4637.
Step 3: (3R)-3-Hydroxybutanoyl-[acyl-carrier protein] <=> But-2-enoyl-[acyl-carrier protein]. (3R)-3-Hydroxybutanoyl-[acyl-carrier protein] <=> But-2-enoyl-[acyl-carrier protein] + H2O (R04428, EC 2.3.1.-). Catalysed by fatty acid synthase, bacteria type: MSMEI_4637.
Step 4: But-2-enoyl-[acyl-carrier protein] <=> Butyryl-[acp]. Butyryl-[acp] + NAD+ <=> But-2-enoyl-[acyl-carrier protein] + NADH + H+ (R04429, EC 2.3.1.-). Catalysed by fatty acid synthase, bacteria type: MSMEI_4637.
Step 5: Butyryl-[acp] + Malonyl-[acyl-carrier protein] => 3-Oxohexanoyl-[acp]. Butyryl-[acp] + Malonyl-[acyl-carrier protein] <=> 3-Oxohexanoyl-[acp] + CO2 + Acyl-carrier protein (R04952, EC 2.3.1.-). Catalysed by fatty acid synthase, bacteria type: MSMEI_4637.
Step 6: 3-Oxohexanoyl-[acp] <=> (3R)-3-Hydroxyhexanoyl-[acyl-carrier protein]. (3R)-3-Hydroxyhexanoyl-[acyl-carrier protein] + NADP+ <=> 3-Oxohexanoyl-[acp] + NADPH + H+ (R04953, EC 1.1.1.100, 2.3.1.-). Catalysed by 3-oxoacyl-[acyl-carrier protein] reductase: MSMEI_0262, fabG4, MSMEI_0698, MSMEI_0763, MSMEI_1125, MSMEI_1984, fabG2, MSMEI_2476, MSMEI_3733, MSMEI_3957, MSMEI_4065, MSMEI_4071, MSMEI_4250, MSMEI_4711, MSMEI_4725, MSMEI_5157, MSMEI_5851; fatty acid synthase, bacteria type: MSMEI_4637.
Step 7: (3R)-3-Hydroxyhexanoyl-[acyl-carrier protein] <=> trans-Hex-2-enoyl-[acp]. (3R)-3-Hydroxyhexanoyl-[acyl-carrier protein] <=> trans-Hex-2-enoyl-[acp] + H2O (R04954, EC 2.3.1.-). Catalysed by fatty acid synthase, bacteria type: MSMEI_4637.
Step 8: trans-Hex-2-enoyl-[acp] <=> Hexanoyl-[acp]. Hexanoyl-[acp] + NAD+ <=> trans-Hex-2-enoyl-[acp] + NADH + H+ (R04955, EC 2.3.1.-). Catalysed by fatty acid synthase, bacteria type: MSMEI_4637.
Step 9: Hexanoyl-[acp] + Malonyl-[acyl-carrier protein] => 3-Oxooctanoyl-[acp]. Hexanoyl-[acp] + Malonyl-[acyl-carrier protein] <=> 3-Oxooctanoyl-[acp] + CO2 + Acyl-carrier protein (R04957, EC 2.3.1.-). Catalysed by fatty acid synthase, bacteria type: MSMEI_4637.
Step 10: 3-Oxooctanoyl-[acp] <=> (3R)-3-Hydroxyoctanoyl-[acyl-carrier protein]. (3R)-3-Hydroxyoctanoyl-[acyl-carrier protein] + NADP+ <=> 3-Oxooctanoyl-[acp] + NADPH + H+ (R04536, EC 1.1.1.100, 2.3.1.-). Catalysed by 3-oxoacyl-[acyl-carrier protein] reductase: MSMEI_0262, fabG4, MSMEI_0698, MSMEI_0763, MSMEI_1125, MSMEI_1984, fabG2, MSMEI_2476, MSMEI_3733, MSMEI_3957, MSMEI_4065, MSMEI_4071, MSMEI_4250, MSMEI_4711, MSMEI_4725, MSMEI_5157, MSMEI_5851; fatty acid synthase, bacteria type: MSMEI_4637.
Step 11: (3R)-3-Hydroxyoctanoyl-[acyl-carrier protein] <=> trans-Oct-2-enoyl-[acp]. (3R)-3-Hydroxyoctanoyl-[acyl-carrier protein] <=> trans-Oct-2-enoyl-[acp] + H2O (R04537, EC 2.3.1.-). Catalysed by fatty acid synthase, bacteria type: MSMEI_4637.
Step 12: trans-Oct-2-enoyl-[acp] <=> Octanoyl-[acp]. Octanoyl-[acp] + NAD+ <=> trans-Oct-2-enoyl-[acp] + NADH + H+ (R04958, EC 2.3.1.-). Catalysed by fatty acid synthase, bacteria type: MSMEI_4637.
Step 13: Octanoyl-[acp] + Malonyl-[acyl-carrier protein] => 3-Oxodecanoyl-[acp]. Octanoyl-[acp] + Malonyl-[acyl-carrier protein] <=> 3-Oxodecanoyl-[acp] + CO2 + Acyl-carrier protein (R04960, EC 2.3.1.-). Catalysed by fatty acid synthase, bacteria type: MSMEI_4637.
Step 14: 3-Oxodecanoyl-[acp] <=> (3R)-3-Hydroxydecanoyl-[acyl-carrier protein]. (3R)-3-Hydroxydecanoyl-[acyl-carrier protein] + NADP+ <=> 3-Oxodecanoyl-[acp] + NADPH (R04534, EC 1.1.1.100, 2.3.1.-). Catalysed by 3-oxoacyl-[acyl-carrier protein] reductase: MSMEI_0262, fabG4, MSMEI_0698, MSMEI_0763, MSMEI_1125, MSMEI_1984, fabG2, MSMEI_2476, MSMEI_3733, MSMEI_3957, MSMEI_4065, MSMEI_4071, MSMEI_4250, MSMEI_4711, MSMEI_4725, MSMEI_5157, MSMEI_5851; fatty acid synthase, bacteria type: MSMEI_4637.
Step 15: (3R)-3-Hydroxydecanoyl-[acyl-carrier protein] <=> trans-Dec-2-enoyl-[acp]. (3R)-3-Hydroxydecanoyl-[acyl-carrier protein] <=> trans-Dec-2-enoyl-[acp] + H2O (R04535, EC 2.3.1.-). Catalysed by fatty acid synthase, bacteria type: MSMEI_4637.
Step 16: trans-Dec-2-enoyl-[acp] <=> Decanoyl-[acp]. Decanoyl-[acp] + NAD+ <=> trans-Dec-2-enoyl-[acp] + NADH + H+ (R04961, EC 2.3.1.-). Catalysed by fatty acid synthase, bacteria type: MSMEI_4637.
Step 17: Decanoyl-[acp] + Malonyl-[acyl-carrier protein] => 3-Oxododecanoyl-[acp]. Decanoyl-[acp] + Malonyl-[acyl-carrier protein] <=> 3-Oxododecanoyl-[acp] + CO2 + Acyl-carrier protein (R04963, EC 2.3.1.-). Catalysed by fatty acid synthase, bacteria type: MSMEI_4637.
Step 18: 3-Oxododecanoyl-[acp] <=> (3R)-3-Hydroxydodecanoyl-[acyl-carrier protein]. (3R)-3-Hydroxydodecanoyl-[acyl-carrier protein] + NADP+ <=> 3-Oxododecanoyl-[acp] + NADPH + H+ (R04964, EC 1.1.1.100, 2.3.1.-). Catalysed by 3-oxoacyl-[acyl-carrier protein] reductase: MSMEI_0262, fabG4, MSMEI_0698, MSMEI_0763, MSMEI_1125, MSMEI_1984, fabG2, MSMEI_2476, MSMEI_3733, MSMEI_3957, MSMEI_4065, MSMEI_4071, MSMEI_4250, MSMEI_4711, MSMEI_4725, MSMEI_5157, MSMEI_5851; fatty acid synthase, bacteria type: MSMEI_4637.
Step 19: (3R)-3-Hydroxydodecanoyl-[acyl-carrier protein] <=> trans-Dodec-2-enoyl-[acp]. (3R)-3-Hydroxydodecanoyl-[acyl-carrier protein] <=> trans-Dodec-2-enoyl-[acp] + H2O (R04965, EC 2.3.1.-). Catalysed by fatty acid synthase, bacteria type: MSMEI_4637.
Step 20: trans-Dodec-2-enoyl-[acp] <=> Dodecanoyl-[acyl-carrier protein]. Dodecanoyl-[acyl-carrier protein] + NAD+ <=> trans-Dodec-2-enoyl-[acp] + NADH + H+ (R04724, EC 2.3.1.-). Catalysed by fatty acid synthase, bacteria type: MSMEI_4637.
Step 21: Dodecanoyl-[acyl-carrier protein] + Malonyl-[acyl-carrier protein] => 3-Oxotetradecanoyl-[acp]. Dodecanoyl-[acyl-carrier protein] + Malonyl-[acyl-carrier protein] <=> 3-Oxotetradecanoyl-[acp] + CO2 + Acyl-carrier protein (R04726, EC 2.3.1.-). Catalysed by fatty acid synthase, bacteria type: MSMEI_4637.
Step 22: 3-Oxotetradecanoyl-[acp] <=> (3R)-3-Hydroxytetradecanoyl-[acyl-carrier protein]. (3R)-3-Hydroxytetradecanoyl-[acyl-carrier protein] + NADP+ <=> 3-Oxotetradecanoyl-[acp] + NADPH + H+ (R04566, EC 1.1.1.100, 2.3.1.-). Catalysed by 3-oxoacyl-[acyl-carrier protein] reductase: MSMEI_0262, fabG4, MSMEI_0698, MSMEI_0763, MSMEI_1125, MSMEI_1984, fabG2, MSMEI_2476, MSMEI_3733, MSMEI_3957, MSMEI_4065, MSMEI_4071, MSMEI_4250, MSMEI_4711, MSMEI_4725, MSMEI_5157, MSMEI_5851; fatty acid synthase, bacteria type: MSMEI_4637.
Step 23: (3R)-3-Hydroxytetradecanoyl-[acyl-carrier protein] <=> trans-Tetradec-2-enoyl-[acp]. (3R)-3-Hydroxytetradecanoyl-[acyl-carrier protein] <=> trans-Tetradec-2-enoyl-[acp] + H2O (R04568, EC 2.3.1.-). Catalysed by fatty acid synthase, bacteria type: MSMEI_4637.
Step 24: trans-Tetradec-2-enoyl-[acp] <=> Tetradecanoyl-[acp]. Tetradecanoyl-[acp] + NAD+ <=> trans-Tetradec-2-enoyl-[acp] + NADH + H+ (R04966, EC 2.3.1.-). Catalysed by fatty acid synthase, bacteria type: MSMEI_4637.
Step 25: Tetradecanoyl-[acp] + Malonyl-[acyl-carrier protein] => 3-Oxohexadecanoyl-[acp]. Tetradecanoyl-[acp] + Malonyl-[acyl-carrier protein] <=> 3-Oxohexadecanoyl-[acp] + CO2 + Acyl-carrier protein (R04968, EC 2.3.1.-). Catalysed by fatty acid synthase, bacteria type: MSMEI_4637.
Step 26: 3-Oxohexadecanoyl-[acp] <=> (3R)-3-Hydroxypalmitoyl-[acyl-carrier protein]. (3R)-3-Hydroxypalmitoyl-[acyl-carrier protein] + NADP+ <=> 3-Oxohexadecanoyl-[acp] + NADPH + H+ (R04543, EC 1.1.1.100, 2.3.1.-). Catalysed by 3-oxoacyl-[acyl-carrier protein] reductase: MSMEI_0262, fabG4, MSMEI_0698, MSMEI_0763, MSMEI_1125, MSMEI_1984, fabG2, MSMEI_2476, MSMEI_3733, MSMEI_3957, MSMEI_4065, MSMEI_4071, MSMEI_4250, MSMEI_4711, MSMEI_4725, MSMEI_5157, MSMEI_5851; fatty acid synthase, bacteria type: MSMEI_4637.
Step 27: (3R)-3-Hydroxypalmitoyl-[acyl-carrier protein] <=> trans-Hexadec-2-enoyl-[acp]. (3R)-3-Hydroxypalmitoyl-[acyl-carrier protein] <=> trans-Hexadec-2-enoyl-[acp] + H2O (R04544, EC 2.3.1.-). Catalysed by fatty acid synthase, bacteria type: MSMEI_4637.
Step 28: trans-Hexadec-2-enoyl-[acp] <=> Hexadecanoyl-[acp]. Hexadecanoyl-[acp] + NAD+ <=> trans-Hexadec-2-enoyl-[acp] + NADH + H+ (R04969, EC 2.3.1.-). Catalysed by fatty acid synthase, bacteria type: MSMEI_4637.

Fatty acid biosynthesis, initiation (module M00082, complete in this genome):
Step 1: Acetyl-CoA <=> Malonyl-CoA. ATP + Acetyl-CoA + HCO3- <=> ADP + Orthophosphate + Malonyl-CoA (R00742, EC 6.4.1.2). Catalysed by acetyl-CoA carboxylase biotin carboxyl carrier protein: MSMEI_1876; acetyl-CoA/propionyl-CoA/long-chain acyl-CoA carboxylase, biotin carboxylase, biotin carboxyl carrier protein: accA3 (MSMEI_1762); acetyl-CoA/propionyl-CoA carboxylase carboxyl transferase subunit: accD6 (MSMEI_4229).
Step 2: Malonyl-CoA => Malonyl-[acyl-carrier protein]. Malonyl-CoA + Acyl-carrier protein <=> CoA + Malonyl-[acyl-carrier protein] (R01626, EC 2.3.1.39, 2.3.1.-). Catalysed by [acyl-carrier-protein] S-malonyltransferase: MSMEI_1323, fabD (MSMEI_4225); fatty acid synthase, bacteria type: MSMEI_4637.
Step 3: From the substrate of step 1: Acetyl-CoA => Acetyl-[acyl-carrier protein]. Acetyl-CoA + Acyl-carrier protein <=> CoA + Acetyl-[acyl-carrier protein] (R01624, EC 2.3.1.-). Catalysed by fatty acid synthase, bacteria type: MSMEI_4637.
Step 4: Acetyl-[acyl-carrier protein] + Malonyl-[acyl-carrier protein] => Acetoacetyl-[acp]. Reaction R04355 (MSMEI_4637), as in step 1 of module M00083.
* Alternative to steps 3-4: Acetyl-CoA + Malonyl-[acyl-carrier protein] => Acetoacetyl-[acp]. Acetyl-CoA + Malonyl-[acyl-carrier protein] <=> Acetoacetyl-[acp] + CoA + CO2 (R10707, EC 2.3.1.180). Catalysed by 3-oxoacyl-[acyl-carrier-protein] synthase III: MSMEI_1454, MSMEI_3861, MSMEI_3862.

Further reactions:
* Hexadecanoic acid => Palmitoyl-CoA. ATP + Hexadecanoic acid + CoA <=> AMP + Palmitoyl-CoA + Diphosphate (R01280, EC 6.2.1.3). Catalysed by long-chain-fatty-acid---CoA ligase: MSMEI_4153.
* 3-Oxoacyl-[acyl-carrier protein] <=> (3R)-3-Hydroxyacyl-[acyl-carrier protein]. (3R)-3-Hydroxyacyl-[acyl-carrier protein] + NADP+ <=> 3-Oxoacyl-[acyl-carrier protein] + NADPH + H+ (R02767, EC 1.1.1.100). Catalysed by 3-oxoacyl-[acyl-carrier protein] reductase: MSMEI_0262, fabG4, MSMEI_0698, MSMEI_0763, MSMEI_1125, MSMEI_1984, fabG2, MSMEI_2476, MSMEI_3733, MSMEI_3957, MSMEI_4065, MSMEI_4071, MSMEI_4250, MSMEI_4711, MSMEI_4725, MSMEI_5157, MSMEI_5851.
* Hexadecanoyl-[acp] + Malonyl-[acyl-carrier protein] => 3-Oxostearoyl-[acp]. Hexadecanoyl-[acp] + Malonyl-[acyl-carrier protein] <=> 3-Oxostearoyl-[acp] + Acyl-carrier protein + CO2 (R07762, EC 2.3.1.-). Catalysed by fatty acid synthase, bacteria type: MSMEI_4637.
* 3-Oxostearoyl-[acp] <=> (3R)-3-Hydroxyoctadecanoyl-[acyl-carrier protein]. 3-Oxostearoyl-[acp] + NADPH + H+ <=> (3R)-3-Hydroxyoctadecanoyl-[acyl-carrier protein] + NADP+ (R07763, EC 1.1.1.100, 2.3.1.-). Catalysed by 3-oxoacyl-[acyl-carrier protein] reductase: MSMEI_0262, fabG4, MSMEI_0698, MSMEI_0763, MSMEI_1125, MSMEI_1984, fabG2, MSMEI_2476, MSMEI_3733, MSMEI_3957, MSMEI_4065, MSMEI_4071, MSMEI_4250, MSMEI_4711, MSMEI_4725, MSMEI_5157, MSMEI_5851; fatty acid synthase, bacteria type: MSMEI_4637.
* (3R)-3-Hydroxyoctadecanoyl-[acyl-carrier protein] <=> (2E)-Octadecenoyl-[acp]. (3R)-3-Hydroxyoctadecanoyl-[acyl-carrier protein] <=> (2E)-Octadecenoyl-[acp] + H2O (R07764, EC 2.3.1.-). Catalysed by fatty acid synthase, bacteria type: MSMEI_4637.
* (2E)-Octadecenoyl-[acp] <=> Octadecanoyl-[acyl-carrier protein]. (2E)-Octadecenoyl-[acp] + NADH + H+ <=> Octadecanoyl-[acyl-carrier protein] + NAD+ (R07765, EC 2.3.1.-). Catalysed by fatty acid synthase, bacteria type: MSMEI_4637.
* Octadecanoyl-[acyl-carrier protein] => Oleoyl-[acyl-carrier protein]. Octadecanoyl-[acyl-carrier protein] + 2 Reduced ferredoxin + Oxygen + 2 H+ <=> Oleoyl-[acyl-carrier protein] + 2 Oxidized ferredoxin + 2 H2O (R03370, EC 1.14.19.2). Catalysed by acyl-[acyl-carrier protein] desaturase: des (MSMEI_5619); acyl-[acyl-carrier protein] desaturase: desA2 (MSMEI_5110).
* Hexadecanoyl-[acp] => Hexadecenoyl-[acyl-carrier protein]. Hexadecanoyl-[acp] + 2 Reduced ferredoxin + Oxygen + 2 H+ <=> Hexadecenoyl-[acyl-carrier protein] + 2 Oxidized ferredoxin + 2 H2O (R08161, EC 1.14.19.2). Catalysed by acyl-[acyl-carrier protein] desaturase: des; acyl-[acyl-carrier protein] desaturase: desA2.
* Hexadecanoyl-[acp] => Palmitoyl-CoA. Hexadecanoyl-[acp] + CoA <=> Palmitoyl-CoA + Acyl-carrier protein (R10700, EC 2.3.1.-). Catalysed by fatty acid synthase, bacteria type: MSMEI_4637.
* Long-chain fatty acid => Long-chain acyl-CoA. ATP + Long-chain fatty acid + CoA <=> AMP + Diphosphate + Long-chain acyl-CoA (R00390, EC 6.2.1.3). Catalysed by long-chain-fatty-acid---CoA ligase: MSMEI_4153.
* Malonyl-CoA + Acetyl-CoA => Long-chain acyl-CoA. Acetyl-CoA + n Malonyl-CoA + n NADPH + n NADH + 2n H+ <=> Long-chain acyl-CoA + n CoA + n CO2 + n NADP+ + n NAD+ + n H2O (R12328, EC 2.3.1.-). Catalysed by fatty acid synthase, bacteria type: MSMEI_4637.

Other genes on the map:
* mbtL (MSMEI_2083): Acyl carrier protein mbtL [K02078]
* acpM (MSMEI_4226): Meromycolate extension acyl carrier protein AcpM [K02078]

Modules complete in this genome:
* beta-Oxidation, acyl-CoA synthesis (M00086)
* Fatty acid biosynthesis, initiation (M00082)
* Fatty acid biosynthesis, elongation (M00083)
